# Joubert Syndrome (SMP0125809)

Organism: Homo sapiens
Category: Metabolite Pathway / Disease

## Description
Joubert syndrome is a condition in which brain development is not completed as it should be, including the lack or underdevelopment of the part of the brain that regulates balance and coordination and an abnormal brain stem. The symptoms affect a variety of body parts in the patient, including apnea, ataxia brought on by hypotonia, abnormal eye movements and intellectual disability. Many different gene mutations are responsible for Joubert syndrome, all of the proteins created from these genes affecting the cilia that are found on the cell surface. It can be confirmed through its hallmark molar tooth imprint that shows up on brain scans of the patient, a visualization of the malformed brain stem and cerebellar vermis.

## Reactions among these elements
1. CDP-DG(16:0/18:1(9Z)) + myo-Inositol => PI(16:0/18:1(9Z)) + Cytidine monophosphate; catalyst: CDP-diacylglycerol--inositol 3-phosphatidyltransferase (CDIPT)
2. PI(16:0/18:1(9Z)) + Adenosine triphosphate => PIP(18:1(9Z)/16:0) + Adenosine diphosphate; catalyst: Phosphatidylinositol 4-kinase alpha (PI4KA), Phosphatidylinositol 4,5-bisphosphate 3-kinase catalytic subunit alpha isoform (PIK3CD, PIK3R1), Phosphatidylinositol 3-kinase catalytic subunit type 3 (PIK3C3, PIK3R4, BECN1, AMBRA1)
3. PIP(18:1(9Z)/16:0) + Adenosine triphosphate => PIP2(16:0/18:1(9Z)) + Adenosine diphosphate; catalyst: Phosphatidylinositol 4,5-bisphosphate 3-kinase catalytic subunit alpha isoform (PIK3CD, PIK3R1), 1-phosphatidylinositol 3-phosphate 5-kinase (PIKFYVE, FIG4, VAC14), Phosphatidylinositol 4-phosphate 5-kinase type-1 alpha (PIP5K1A), Phosphatidylinositol 5-phosphate 4-kinase type-2 alpha (PIP4K2A)
4. PIP2(16:0/18:1(9Z)) + Adenosine triphosphate => PIP3(16:0/18:1(9Z)) + Adenosine diphosphate; catalyst: Phosphatidylinositol 4-phosphate 5-kinase type-1 alpha (PIP5K1A)
5. PIP3(16:0/18:1(9Z)) + Water => PIP2[4,5](16:0/18:1(9Z))  + Phosphate; catalyst: Phosphatidylinositol 3,4,5-trisphosphate 3-phosphatase and dual-specificity protein phosphatase PTEN (PTEN)
6. PIP2[4,5](16:0/18:1(9Z))  + Water => DG(16:0/18:1(9Z)/0:0) + Inositol 1,4,5-trisphosphate; catalyst: 1-phosphatidylinositol 4,5-bisphosphate phosphodiesterase beta-1 (PLCB1)
7. PIP2[4,5](16:0/18:1(9Z))  + Adenosine triphosphate => PIP3(16:0/18:1(9Z)) + Adenosine diphosphate; catalyst: Phosphatidylinositol 4,5-bisphosphate 3-kinase catalytic subunit alpha isoform (PIK3CD, PIK3R1)
8. PIP3(16:0/18:1(9Z)) + Water => PIP2(16:0/18:1(9Z)) + Phosphate; catalyst: Phosphatidylinositol 3,4,5-trisphosphate 5-phosphatase 1 (INPP5D), 72 kDa inositol polyphosphate 5-phosphatas (INPP5E), Synaptojanin-1 (SYNJ1)
9. PIP2(16:0/18:1(9Z)) + Water => PIP(18:1(9Z)/16:0) + Phosphate; catalyst: Synaptojanin-1 (SYNJ1), Type II inositol 3,4-bisphosphate 4-phosphatase (INPP4B)
10. PIP(18:1(9Z)/16:0) + Water => PI(16:0/18:1(9Z)) + Phosphate; catalyst: Synaptojanin-1 (SYNJ1)
11. PI(16:0/18:1(9Z)) + Adenosine triphosphate => PIP[4'](16:0/18:1(9Z)) + Adenosine diphosphate; catalyst: Phosphatidylinositol 4-kinase alpha (PI4KA)
12. PIP[4'](16:0/18:1(9Z)) + Adenosine triphosphate => PIP2[4,5](16:0/18:1(9Z))  + Adenosine diphosphate; catalyst: Phosphatidylinositol 4-phosphate 5-kinase type-1 alpha (PIP5K1A)
13. PIP2[4,5](16:0/18:1(9Z))  + Water => PIP[4'](16:0/18:1(9Z)) + Phosphate; catalyst: Phosphatidylinositol 3,4,5-trisphosphate 5-phosphatase 1 (INPP5D), 72 kDa inositol polyphosphate 5-phosphatas (INPP5E), Synaptojanin-1 (SYNJ1)
14. PIP[4'](16:0/18:1(9Z)) + Water => PI(16:0/18:1(9Z)) + Phosphate; catalyst: Synaptojanin-1 (SYNJ1)
15. PI(16:0/18:1(9Z)) + Adenosine triphosphate => PIP[5'](16:0/18:1(9Z)) + Adenosine diphosphate; catalyst: Polyphosphoinositide phosphatase (FIG4, VAC14, PIKFYVE), Phosphatidylinositol 4-phosphate 5-kinase type-1 alpha (PIP5K1A)
16. PIP[5'](16:0/18:1(9Z)) + Adenosine triphosphate => PIP2[4,5](16:0/18:1(9Z))  + Adenosine triphosphate; catalyst: Phosphatidylinositol 5-phosphate 4-kinase type-2 alpha (PIP4K2A)
17. PIP2[4,5](16:0/18:1(9Z))  + Water => PIP[5'](16:0/18:1(9Z)) + Phosphate; catalyst: Phosphatidylinositol 3,4,5-trisphosphate 5-phosphatase 1 (INPP5D)
18. PIP[5'](16:0/18:1(9Z)) + Adenosine triphosphate => PIP2[4,5](16:0/18:1(9Z))  + Adenosine diphosphate; catalyst: Phosphatidylinositol 5-phosphate 4-kinase type-2 alpha (PIP4K2A)
19. PIP[5'](16:0/18:1(9Z)) + Water => PI(16:0/18:1(9Z)) + Phosphate; catalyst: Synaptojanin-1 (SYNJ1)
20. PIP[4'](16:0/18:1(9Z)) + Adenosine triphosphate => PIP2(16:0/18:1(9Z)) + Adenosine diphosphate; catalyst: Phosphatidylinositol 4-phosphate 3-kinase C2 domain-containing subunit alpha (PIK3C2A, ERBB2, EGFR), Phosphatidylinositol 4,5-bisphosphate 3-kinase catalytic subunit alpha isoform (PIK3CD, PIK3R1)

## Proteins
CDP-diacylglycerol--inositol 3-phosphatidyltransferase (CDIPT, O14735); Synaptojanin-1 (SYNJ1, O43426); Phosphatidylinositol-4,5-bisphosphate 3-kinase catalytic subunit alpha isoform (PIK3CA, P42336); Phosphatidylinositol 3-kinase regulatory subunit alpha (PIK3R1, P27986); Phosphatidylinositol 3-kinase catalytic subunit type 3 (PIK3C3, Q8NEB9); Phosphoinositide 3-kinase regulatory subunit 4 (PIK3R4, Q99570); Beclin-1 (BECN1, Q14457); Activating molecule in BECN1-regulated autophagy protein 1 (AMBRA1, Q9C0C7); 1-phosphatidylinositol-3-phosphate 5-kinase (PIKFYVE, Q9Y2I7); Polyphosphoinositide phosphatase (FIG4, Q92562); Protein VAC14 homolog (VAC14, Q08AM6); Phosphatidylinositol 4-phosphate 5-kinase type-1 alpha (PIP5K1A, Q99755); Type II inositol 3,4-bisphosphate 4-phosphatase (INPP4B, O15327); Phosphatidylinositol-5-phosphate 4-kinase type-2 alpha (PIP4K2A, P48426); Phosphatidylinositol 3,4,5-trisphosphate 5-phosphatase 1 (INPP5D, Q92835); 72 kDa inositol polyphosphate 5-phosphatase (INPP5E, Q9NRR6); Phosphatidylinositol 4-kinase alpha (PI4KA, P42356); Phosphatidylinositol 3,4,5-trisphosphate 3-phosphatase and dual-specificity protein phosphatase PTEN (PTEN, P60484); 1-phosphatidylinositol 4,5-bisphosphate phosphodiesterase beta-1 (PLCB1, Q9NQ66)

## Compounds and other labels in the diagram
Adenosine diphosphate; Adenosine triphosphate; Calcium; CDP-DG(16:0/18:1(9Z)); Cytidine monophosphate; DG(16:0/18:1(9Z)/0:0); Inositol 1,4,5-trisphosphate; Inositol phosphate; Magnesium; Manganese; myo-Inositol; Phosphate; PI(16:0/18:1(9Z)); PIP(18:1(9Z)/16:0); PIP2(16:0/18:1(9Z)); PIP2[4,5](16:0/18:1(9Z)) ; PIP3(16:0/18:1(9Z)); PIP[4'](16:0/18:1(9Z)); PIP[5'](16:0/18:1(9Z)); Water

## References
PMID 1341417, PMID 11493657, PMID 10187762, PMID 15979509, PMID 11926986, PMID 19196244, PMID 19580826, PMID 11395417, PMID 9407135, PMID 14702039, PMID 15616553, PMID 23804563, PMID 9428629